Alanine and Aspartate Metabolism in Halomonas taeanensis BH539
Subsystem of EMBL GEMs Halomonas taeanensis BH539, a genome-scale metabolic model of Halomonas taeanensis BH539. It holds 10 reactions and 14 genes.
The model file names no subsystems; reactions are grouped by the subsystem or pathway that their identifiers have in BiGG, VMH, KEGG or MetaCyc, so a group may be only a fragment of its pathway.

1. Alanine racemase (ALAR), EC 5.1.1.1
   L-Alanine ⇌ D-Alanine  (cytosol)
   Genes: WP_092522067.1

2. D-Amino acid dehydrogenase (DAAD), EC 1.4.99.1
   D-Alanine + FAD + H2O → FADH2 + Ammonium + Pyruvate  (cytosol)
   Genes: WP_092528312.1

3. L-alanine transaminase (ALATA_L), EC 2.6.1.2
   2-Oxoglutarate + L-Alanine ⇌ L-Glutamate + Pyruvate  (cytosol)
   Genes: WP_092525896.1 or WP_092526072.1 or WP_092526354.1

4. Aspartate transaminase (ASPTA), EC 2.6.1.1
   2-Oxoglutarate + L-Aspartate ⇌ L-Glutamate + Oxaloacetate  (cytosol)
   Genes: WP_092523669.1 or WP_092526354.1 or WP_092528314.1 or WP_092528666.1

5. Aspartate semialdehyde dehydrogenase  irreversible (ASADi), EC 1.2.1.11
   4-Phospho-L-aspartate + H+ + NADPH → L-Aspartate 4-semialdehyde + NADP+ + Phosphate  (cytosol)
   Genes: WP_092528750.1

6. L-asparaginase (ASNNpp), EC 3.5.1.38
   L-Asparagine + H2O → L-Aspartate + Ammonium  (periplasm)
   Genes: WP_092528003.1

7. L-asparaginase (ASNN), EC 3.5.1.38
   L-Asparagine + H2O → L-Aspartate + Ammonium  (cytosol)
   Genes: WP_092528003.1 or WP_092528712.1

8. Asparagine synthase (glutamine-hydrolysing) (ASNS1), EC 6.3.5.4
   L-Aspartate + ATP + L-Glutamine + H2O → AMP + L-Asparagine + L-Glutamate + H+ + Diphosphate  (cytosol)
   Genes: WP_092523709.1

9. L-aspartate oxidase (ASPO1), EC 1.4.3.2
   L-Aspartate + H2O + O2 → Hydrogen peroxide + Ammonium + Oxaloacetate  (cytosol)
   Genes: WP_092524397.1

10. L-aspartase (ASPT), EC 4.3.1.1
   L-Aspartate → Fumarate + Ammonium  (cytosol)
   Genes: WP_092528000.1